L-histidine biosynthesis in Aliiroseovarius crassostreae

Class: Amino-acid biosynthesis. Proteins placed by automatic annotation (unreviewed entries).

Sub-pathway: L-histidine from 5-phospho-alpha-D-ribose 1-diphosphate
Step 1 of 9: ATP phosphoribosyltransferase (EC 2.4.2.17). Genes: AKJ29_16340 (A0A0P7IJR3)
  1-(5-phospho-beta-D-ribosyl)-ATP + diphosphate = 5-phospho-alpha-D-ribose 1-diphosphate + ATP [RHEA:18473]
Step 2 of 9: phosphoribosyl-ATP diphosphatase (EC 3.6.1.31). Genes: hisE (AKJ29_12105, A0A0P7J5Q6)
  1-(5-phospho-beta-D-ribosyl)-ATP + H2O = 1-(5-phospho-beta-D-ribosyl)-5'-AMP + diphosphate + H(+) [RHEA:22828]
Step 3 of 9: phosphoribosyl-AMP cyclohydrolase (EC 3.5.4.19); phosphoribosyl-ATP diphosphatase (EC 3.6.1.31). Genes: hisI (AKJ29_09950, A0A0P7JN68)
  1-(5-phospho-beta-D-ribosyl)-5'-AMP + H2O = 1-(5-phospho-beta-D-ribosyl)-5-[(5-phospho-beta-D-ribosylamino)methylideneamino]imidazole-4-carboxamide [RHEA:20049]
  1-(5-phospho-beta-D-ribosyl)-ATP + H2O = 1-(5-phospho-beta-D-ribosyl)-5'-AMP + diphosphate + H(+) [RHEA:22828]
Step 4 of 9: 1-(5-phosphoribosyl)-5-[(5-phosphoribosylamino)methylideneamino]imidazole-4-carboxamide isomerase (EC 5.3.1.16). Genes: hisA (AKJ29_12090, A0A0P7JQY8), hisA (AKJ29_13700, A0A0P7KNC9)
  1-(5-phospho-beta-D-ribosyl)-5-[(5-phospho-beta-D-ribosylamino)methylideneamino]imidazole-4-carboxamide = 5-[(5-phospho-1-deoxy-D-ribulos-1-ylimino)methylamino]-1-(5-phospho-beta-D-ribosyl)imidazole-4-carboxamide [RHEA:15469]
Step 5 of 9: imidazole glycerol-phosphate synthase (EC 4.3.2.10). Genes: hisF (AKJ29_12100, A0A0P7JPY9)
  5-[(5-phospho-1-deoxy-D-ribulos-1-ylimino)methylamino]-1-(5-phospho-beta-D-ribosyl)imidazole-4-carboxamide + L-glutamine = D-erythro-1-(imidazol-4-yl)glycerol 3-phosphate + 5-amino-1-(5-phospho-beta-D-ribosyl)imidazole-4-carboxamide + L-glutamate + H(+) [RHEA:24793]
Step 5 of 9: imidazole glycerol-phosphate synthase (EC 4.3.2.10); glutaminase (EC 3.5.1.2). Genes: hisH (AKJ29_12080, A0A0P7IVV4)
  5-[(5-phospho-1-deoxy-D-ribulos-1-ylimino)methylamino]-1-(5-phospho-beta-D-ribosyl)imidazole-4-carboxamide + L-glutamine = D-erythro-1-(imidazol-4-yl)glycerol 3-phosphate + 5-amino-1-(5-phospho-beta-D-ribosyl)imidazole-4-carboxamide + L-glutamate + H(+) [RHEA:24793]
  L-glutamine + H2O = L-glutamate + NH4(+) [RHEA:15889]
Step 6 of 9: imidazoleglycerol-phosphate dehydratase (EC 4.2.1.19). Genes: hisB (AKJ29_12070, A0A0N8IBR0)
  D-erythro-1-(imidazol-4-yl)glycerol 3-phosphate = 3-(imidazol-4-yl)-2-oxopropyl phosphate + H2O [RHEA:11040]
Step 7 of 9: histidinol-phosphate transaminase (EC 2.6.1.9). Genes: hisC (AKJ29_12860, A0A0P7II26)
  L-histidinol phosphate + 2-oxoglutarate = 3-(imidazol-4-yl)-2-oxopropyl phosphate + L-glutamate [RHEA:23744]
Step 8 of 9: histidinol-phosphatase (EC 3.1.3.15). Genes: AKJ29_16090 (A0A0P7J0E3)
  L-histidinol phosphate + H2O = L-histidinol + phosphate [RHEA:14465]
Step 9 of 9: histidinol dehydrogenase (EC 1.1.1.23). Genes: hisD (AKJ29_12360, A0A0N8IBL5)
  L-histidinol + 2 NAD(+) + H2O = L-histidine + 2 NADH + 3 H(+) [RHEA:20641]
